RNA biosynthesis > RNA polymerase II-dependent transcription > transcription elongation > PAF1C transcription initiation and elongation complex > component CDC73/PHP
Setaria viridis, MapMan bin assignment (PLAZA 5.0)

Identifier: 15.3.5.1.5
Parent bin: RNA biosynthesis > RNA polymerase II-dependent transcription > transcription elongation > PAF1C transcription initiation and elongation complex

Genes assigned to this bin (1):
- LOC117839642 (protein CDC73 homolog)
